FAD biosynthesis in Sphingomonas pseudosanguinis

Class: Cofactor biosynthesis. Proteins placed by automatic annotation (unreviewed entries).

Sub-pathway: FAD from FMN
Step 1 of 1: FAD synthase (EC 2.7.7.2); riboflavin kinase (EC 2.7.1.26). Genes: GGR48_000417 (A0A7W6A6E7)
  FMN + ATP + H(+) = FAD + diphosphate [RHEA:17237]
  riboflavin + ATP = FMN + ADP + H(+) [RHEA:14357]
